Organism: Pontibacter ramchanderi. Proteins placed by automatic annotation (unreviewed entries).

Sub-pathway: CO(2) and NH(3) from urea (urease route)
Step 1 of 1: urease (EC 3.5.1.5). Genes: ureB (BD749_3373, A0A2N3U9S4), ureC (BD749_3372, A0A2N3U9U7)
  urea + 2 H2O + H(+) = hydrogencarbonate + 2 NH4(+) [RHEA:20557]

Pathway: urea degradation (nitrogen metabolism) in Pontibacter ramchanderi.
